Nucleotide interconversion in Anaerostipes hadrus ERR1022288
Subsystem of AGORA2 Anaerostipes hadrus ERR1022288, a genome-scale metabolic model of Anaerostipes hadrus ERR1022288, version 2.01. It holds 35 reactions and 29 genes.

1. Adenylate Kinase (ADK1), EC 2.7.4.3
   AMP + ATP <=> 2 ADP  (cytosol)
   Genes: ERR1022288.contigs.RAST.CDS.1534

2. ADPribose Diphosphatase (ADPRDP), EC 3.6.1.13
   ADPribose + H2O => AMP + 2 H+ + alpha-D-Ribose 5-phosphate  (cytosol)
   Genes: ERR1022288.contigs.RAST.CDS.409 or ERR1022288.contigs.RAST.CDS.223

3. Adenylosuccinate Synthase (ADSS), EC 6.3.4.4
   L-aspartate + GTP + IMP => N6-(1,2-Dicarboxyethyl)-AMP + GDP + 2 H+ + phosphate  (cytosol)
   Genes: ERR1022288.contigs.RAST.CDS.769

4. 3, 5-Bisphosphate Nucleotidase (BPNT), EC 3.1.3.7, 3.1.3.97
   H2O + adenosine 3,5-bismonophosphate(4-) => AMP + phosphate  (cytosol)

5. ATPcytidine 5-Phosphotransferase (CYTDK1), EC 2.7.1.213, 2.7.1.48
   ATP + Cytidine => ADP + CMP + H+  (cytosol)
   Genes: ERR1022288.contigs.RAST.CDS.638 or ERR1022288.contigs.RAST.CDS.364

6. cytidine kinase (GTP) (CYTDK2), EC 2.7.1.213, 2.7.1.48
   Cytidine + GTP => CMP + GDP + H+  (cytosol)
   Genes: ERR1022288.contigs.RAST.CDS.638 or ERR1022288.contigs.RAST.CDS.364

7. ITPcytidine 5-phosphotransferase (CYTDK3), EC 2.7.4.14
   Cytidine + ITP(3-) => CMP + H+ + IDP(3-)  (cytosol)
   Genes: ERR1022288.contigs.RAST.CDS.76 or ERR1022288.contigs.RAST.CDS.1104 or ERR1022288.contigs.RAST.CDS.582 or ERR1022288.contigs.RAST.CDS.1136 or ERR1022288.contigs.RAST.CDS.253 or ERR1022288.contigs.RAST.CDS.718 or ERR1022288.contigs.RAST.CDS.907

8. Cytidylate Kinase (CMP) (CYTK1), EC 2.7.4.14, 2.7.4.25
   ATP + CMP <=> ADP + CDP  (cytosol)
   Genes: ERR1022288.contigs.RAST.CDS.1136 or ERR1022288.contigs.RAST.CDS.253 or ERR1022288.contigs.RAST.CDS.907 or ERR1022288.contigs.RAST.CDS.718 or ERR1022288.contigs.RAST.CDS.76 or ERR1022288.contigs.RAST.CDS.1104 or ERR1022288.contigs.RAST.CDS.582

9. Nucleoside-Diphosphate Kinase (ATP:CDP) (NDPK3), EC 2.7.4.6
   ATP + CDP <=> ADP + CTP  (cytosol)

10. ribonucleoside-triphosphate reductase (CTP) (RNTR3), EC 1.17.4.2
   CTP + Reduced thioredoxin => dCTP + H2O + Oxidized thioredoxin  (cytosol)
   Genes: ERR1022288.contigs.RAST.CDS.111 or ERR1022288.contigs.RAST.CDS.1680

11. Cytidylate Kinase (dCMP) (CYTK2), EC 2.7.4.13, 2.7.4.14, 2.7.4.25
   ATP + dCMP <=> ADP + dCDP  (cytosol)
   Genes: ERR1022288.contigs.RAST.CDS.907 or ERR1022288.contigs.RAST.CDS.718 or ERR1022288.contigs.RAST.CDS.1136 or ERR1022288.contigs.RAST.CDS.253 or ERR1022288.contigs.RAST.CDS.582 or ERR1022288.contigs.RAST.CDS.1104 or ERR1022288.contigs.RAST.CDS.76

12. Deoxyguanylate Kinase (dGMP:ATP) (DGK1), EC 2.7.4.12, 2.7.4.13, 2.7.4.8
   ATP + dGMP <=> ADP + dGDP  (cytosol)
   Genes: ERR1022288.contigs.RAST.CDS.355

13. Deoxyuridine Phosphorylase (DURIPP), EC 2.4.2.1, 2.4.2.2, 2.4.2.3, 2.4.2.4
   Deoxyuridine + phosphate <=> 2-Deoxy-D-ribose 1-phosphate + uracil  (cytosol)
   Genes: (ERR1022288.contigs.RAST.CDS.1908 or ERR1022288.contigs.RAST.CDS.1766) or ERR1022288.contigs.RAST.CDS.2091

14. IMP Dehydrogenase (IMPD), EC 1.1.1.205
   H2O + IMP + NAD+ => H+ + NADH + Xanthosine 5-phosphate  (cytosol)
   Genes: ERR1022288.contigs.RAST.CDS.1128 or ERR1022288.contigs.RAST.CDS.1663

15. GMP Synthase (GMPS2), EC 6.3.5.2
   ATP + L-glutamine + H2O + Xanthosine 5-phosphate => AMP + L-glutamate + GMP + 2 H+ + Diphosphate  (cytosol)
   Genes: ERR1022288.contigs.RAST.CDS.1982

16. Guanylate Kinase (GMP:ATP) (GK1), EC 2.7.4.8
   ATP + GMP <=> ADP + GDP  (cytosol)
   Genes: ERR1022288.contigs.RAST.CDS.355

17. guanylate kinase (GMPdATP) (GK2), EC 2.7.4.8
   dATP + GMP <=> dADP + GDP  (cytosol)
   Genes: ERR1022288.contigs.RAST.CDS.355

18. ATP:AMP Phosphotransferase Ec:2.7.4.11 (r0345)
   ATP + dAMP(2-) <=> ADP + dADP  (cytosol)
   Genes: ERR1022288.contigs.RAST.CDS.1534

19. Nucleoside-Diphosphate Kinase (ATP:GDP) (NDPK1), EC 2.7.4.6
   ATP + GDP <=> ADP + GTP  (cytosol)

20. Nucleoside-Diphosphate Kinase (ATP:UDP) (NDPK2), EC 2.7.4.6
   ATP + UDP <=> ADP + UTP  (cytosol)

21. CTP Synthase (NH3) (CTPS1), EC 6.3.4.2
   ATP + Ammonium + UTP => ADP + CTP + 2 H+ + phosphate  (cytosol)
   Genes: ERR1022288.contigs.RAST.CDS.264

22. UTPcytidine 5-phosphotransferase (CYTDK4), EC 2.7.1.48
   Cytidine + UTP => CMP + H+ + UDP  (cytosol)
   Genes: ERR1022288.contigs.RAST.CDS.638 or ERR1022288.contigs.RAST.CDS.364

23. ribonucleoside-triphosphate reductase (UTP) (RNTR4), EC 1.17.4.2
   Reduced thioredoxin + UTP => dUTP + H2O + Oxidized thioredoxin  (cytosol)
   Genes: ERR1022288.contigs.RAST.CDS.1680 or ERR1022288.contigs.RAST.CDS.111

24. Purine-Nucleoside Phosphorylase (Adenosine) (PUNP1), EC 2.4.2.1
   Adenosine + phosphate <=> Adenine + alpha-D-Ribose 1-phosphate  (cytosol)
   Genes: ERR1022288.contigs.RAST.CDS.1766 or ERR1022288.contigs.RAST.CDS.1908

25. adenine deaminase (ADD), EC 3.5.4.2
   Adenine + H2O + H+ => Hypoxanthine + Ammonium  (cytosol)
   Genes: ERR1022288.contigs.RAST.CDS.2014

26. Purine-Nucleoside Phosphorylase (Xanthosine) (PUNP7), EC 2.4.2.-, 2.4.2.1
   phosphate + xanthosine <=> alpha-D-Ribose 1-phosphate + Xanthine  (cytosol)
   Genes: ERR1022288.contigs.RAST.CDS.1766 or ERR1022288.contigs.RAST.CDS.1908

27. ribonucleoside-triphosphate reductase (ATP) (RNTR1), EC 1.17.4.2
   ATP + Reduced thioredoxin => dATP + H2O + Oxidized thioredoxin  (cytosol)
   Genes: ERR1022288.contigs.RAST.CDS.1680 or ERR1022288.contigs.RAST.CDS.111

28. ribonucleoside-triphosphate reductase (GTP) (RNTR2), EC 1.17.4.2
   GTP + Reduced thioredoxin => dGTP + H2O + Oxidized thioredoxin  (cytosol)
   Genes: ERR1022288.contigs.RAST.CDS.111 or ERR1022288.contigs.RAST.CDS.1680

29. Nucleoside triphosphate tripolyhydrolase (NTPTP1), EC 3.1.5.1
   dGTP + H2O => Deoxyguanosine + triphosphate(5-)  (cytosol)
   Genes: ERR1022288.contigs.RAST.CDS.359

30. adenylate kinase (Inorganic triphosphate) (ADK2), EC 2.7.4.3
   AMP + triphosphate(5-) <=> ADP + Diphosphate  (cytosol)
   Genes: ERR1022288.contigs.RAST.CDS.1534

31. Sulfate Adenylyltransferase (SADT), EC 2.7.7.4
   ATP + H+ + sulfate => 5-adenylyl sulfate(2-) + Diphosphate  (cytosol)
   Genes: ERR1022288.contigs.RAST.CDS.173 or ERR1022288.contigs.RAST.CDS.172

32. Thymidylate Synthase (TMDS), EC 2.1.1.45
   dUMP + 5,10-Methylenetetrahydrofolate => 7,8-Dihydrofolate + dTMP  (cytosol)
   Genes: ERR1022288.contigs.RAST.CDS.392

33. DTMP Kinase (DTMPK), EC 2.7.4.12, 2.7.4.13, 2.7.4.9
   ATP + dTMP => ADP + dTDP  (cytosol)
   Genes: ERR1022288.contigs.RAST.CDS.1314

34. Nucleoside-Diphosphate Kinase (ATP:dTDP) (NDPK4), EC 2.7.4.6
   ATP + dTDP <=> ADP + dTTP  (cytosol)

35. UMP Kinase (UMPK), EC 2.7.4.14, 2.7.4.22, 2.7.4.4
   ATP + UMP <=> ADP + UDP  (cytosol)